# Selenocompound metabolism - Claveliimonas bilis
KEGG pathway cbil00450
Organism: Claveliimonas bilis (Prokaryotes > Bacteria > Clostridia > Claveliimonas)
The steps and any description are KEGG's general ones. This genome's genes are matched to them by orthology.
Class: Metabolism > Metabolism of other amino acids

Reactions
Hydrogen selenide => Selenophosphoric acid. ATP + Hydrogen selenide + H2O <=> AMP + Selenophosphoric acid + Orthophosphate (R03595, EC 2.7.9.3). Catalysed by selenide, water dikinase: selD (EUBC25_09070).
L-Seryl-tRNA(Sec) + Selenophosphoric acid => L-Selenocysteinyl-tRNA(Sec). L-Seryl-tRNA(Sec) + Selenophosphoric acid <=> L-Selenocysteinyl-tRNA(Sec) + Orthophosphate (R08219, EC 2.9.1.1). Catalysed by L-seryl-tRNA(Ser) seleniumtransferase: selA (EUBC25_09060).
Selenohomocysteine => L-Selenomethionine. Selenohomocysteine + 5-Methyltetrahydropteroyltri-L-glutamate <=> L-Selenomethionine + Tetrahydropteroyltri-L-glutamate (R09365, EC 2.1.1.13). Catalysed by 5-methyltetrahydrofolate--homocysteine methyltransferase: metH (EUBC25_26430).
L-Selenomethionine => Selenomethionyl-tRNA(Met). ATP + L-Selenomethionine + tRNA(Met) <=> AMP + Diphosphate + Selenomethionyl-tRNA(Met) (R04773, EC 6.1.1.10). Catalysed by methionyl-tRNA synthetase: metG (EUBC25_14460).
Selenite => Hydrogen selenide. Hydrogen selenide + 3 NADP+ + 3 H2O <=> Selenite + 3 NADPH + 5 H+ (R03596, EC 1.8.1.9). Catalysed by thioredoxin reductase (NADPH): trxB2 (EUBC25_02050), EUBC25_22870.
Methylselenic acid => Methaneselenol. 2 NADPH + 2 H+ + Methylselenic acid <=> 2 NADP+ + 2 H2O + Methaneselenol (R09372, EC 1.8.1.9). Catalysed by thioredoxin reductase (NADPH): trxB2, EUBC25_22870.
